EMBL GEMs Saccharomonospora marina XMU15: Phosphate and sulfur
Organism: Saccharomonospora marina XMU15
7 reactions and 1 gene.
The model file names no subsystems; reactions are grouped by the subsystem or pathway that their identifiers have in BiGG, VMH, KEGG or MetaCyc, so a group may be only a fragment of its pathway.

reaction | equation | compartment | EC | gene rule | PMID
FMN dependent monooxygenase  ethanesulfonate | O2 + Ethanesulfonate + Flavin mononucleotide reduced -> Acetaldehyde + FMN + H+ + H2O + Sulfite | cytosol | - | WP_009152787.1 | -
FmnRD dependent monooxygenase  methanesulfonate | Methanesulfonate + O2 + Flavin mononucleotide reduced -> Formaldehyde + FMN + H+ + H2O + Sulfite | cytosol | - | WP_009152787.1 | -
FMN dependent monooxygenase  butanesulfonate | O2 + Butanesulfonate + Flavin mononucleotide reduced -> Butanal + FMN + H+ + H2O + Sulfite | cytosol | - | WP_009152787.1 | -
FMN dependent monooxygenase  hexanesulfonate | O2 + Flavin mononucleotide reduced + Hexanesulfonate -> FMN + H+ + H2O + Sulfite + Hexanal | cytosol | - | WP_009152787.1 | -
FMN dependent monooxygenase  taurine | O2 + Taurine + Flavin mononucleotide reduced -> FMN + H+ + H2O + Sulfite + Aminoacetaldehyde | cytosol | - | WP_009152787.1 | -
FMN dependent monooxygenase  sulfoacetate | O2 + Flavin mononucleotide reduced + Sulfoacetate -> FMN + Glyoxylate + H+ + H2O + Sulfite | cytosol | - | WP_009152787.1 | -
FMN dependent monooxygenase  isethionate | O2 + Flavin mononucleotide reduced + Isethionate -> FMN + Glycolaldehyde + H+ + H2O + Sulfite | cytosol | - | WP_009152787.1 | -